# Ascorbate and aldarate metabolism - Drosophila navojoa
KEGG pathway dnv00053
Organism: Drosophila navojoa (Eukaryotes > Animals > Insects > Diptera)
Projected from a reference pathway through KEGG orthologs, so not all of it need apply to this organism.
Class: Metabolism > Carbohydrate metabolism

[Ascorbate biosynthesis, animals, glucose-1P => ascorbate (module M00129, partly present)]
(1) D-Glucose 1-phosphate => UDP-glucose. UTP + D-Glucose 1-phosphate <=> Diphosphate + UDP-glucose (R00289, EC 2.7.7.9). Catalysed by UTP--glucose-1-phosphate uridylyltransferase: UGP (108651354).
(2) UDP-glucose => UDP-glucuronate. UDP-glucose + H2O + 2 NAD+ <=> UDP-glucuronate + 2 NADH + 2 H+ (R00286, EC 1.1.1.22). Catalysed by UDPglucose 6-dehydrogenase: sgl (108650426).
(3) UDP-glucuronate <=> beta-D-Glucuronoside. UDP-glucuronate + ROH <=> UDP + beta-D-Glucuronoside (R01383, EC 2.4.1.17). Catalysed by glucuronosyltransferase: Ugt301D1 (115562382), Ugt37D1 (108657700), Ugt37E1 (115563156), Ugt37C2 (115563157), Ugt303A1 (108649186), 108658111, 115562544, Ugt49B2 (108649628), 108652148, Ugt317A1 (108654485), 115564107, Ugt36F1 (115564108), Ugt36D1 (115564110), Ugt307A1 (108658559), Ugt304A1 (108651198), Ugt316A1 (108652259), 108653555, Ugt49C1 (108653556), 108653557, Ugt36A1 (115563627), Ugt35C1 (108659906), Ugt35A1 (108659923), 108649200.
(4) beta-D-Glucuronoside => D-Glucuronate. H2O + beta-D-Glucuronoside <=> D-Glucuronate + Alcohol (R01478, EC 3.2.1.31). Catalysed by beta-glucuronidase: 108653684, 108653685.
(5) D-Glucuronate <=> L-Gulonate. L-Gulonate + NADP+ <=> D-Glucuronate + NADPH + H+ (R01481, EC 1.1.1.2). Catalysed by alcohol dehydrogenase (NADP+): 108659544.
(6) L-Gulonate <=> L-Gulono-1,4-lactone. Reaction R02933. No gene is listed for this step.
(7) L-Gulono-1,4-lactone => Ascorbate. Reaction R03184 then R00647 or R10053. No gene is listed for this step.

[Further reactions]
* myo-Inositol => D-Glucuronate. myo-Inositol + Oxygen <=> D-Glucuronate + H2O (R01184, EC 1.13.99.1). Catalysed by inositol oxygenase: Miox (108657297).
* UDP-glucuronate => D-Glucuronate. UDP-glucuronate + H2O <=> UDP + D-Glucuronate (R08615, EC 2.4.1.17). Catalysed by glucuronosyltransferase: Ugt301D1, Ugt37D1, Ugt37E1, Ugt37C2, Ugt303A1, 108658111, 115562544, Ugt49B2, 108652148, Ugt317A1, 115564107, Ugt36F1, Ugt36D1, Ugt307A1, Ugt304A1, Ugt316A1, 108653555, Ugt49C1, 108653557, Ugt36A1, Ugt35C1, Ugt35A1, 108649200.
* D-Glucuronolactone <=> D-Glucarate. D-Glucuronolactone + NAD+ + 2 H2O <=> D-Glucarate + NADH + H+ (R02957, EC 1.2.1.3). Catalysed by aldehyde dehydrogenase (NAD+): 108654435, Aldh (115563537), 115563097; aldehyde dehydrogenase family 7 member A1: Aldh7A1 (108651977).
* 2,5-Dioxopentanoate <=> 2-Oxoglutarate. 2,5-Dioxopentanoate + NADP+ + H2O <=> 2-Oxoglutarate + NADPH + H+ (R00264, EC 1.2.1.3). Catalysed by aldehyde dehydrogenase (NAD+): 108654435, Aldh, 115563097.

[Compounds on the reference map, across all species]
Pyruvate; 2-Oxoglutarate; UDP-glucose; Ascorbate; GDP-mannose; myo-Inositol; UDP-glucuronate; D-Glucuronate; D-Arabinose; D-Xylulose 5-phosphate; L-Arabinose; D-Galacturonate; 2,5-Dioxopentanoate; L-Arabinonate; D-Tagaturonate; UDP-D-galacturonate; 3-Dehydro-L-gulonate; D-Arabinono-1,4-lactone; 5-Dehydro-4-deoxy-D-glucarate; 2-Dehydro-3-deoxy-L-arabinonate; L-Gulonate; D-Glucarate; D-Arabinonate; D-Galactarate; L-Gulono-1,4-lactone; Monodehydroascorbate; L-Ribulose 5-phosphate; L-Arabinono-1,4-lactone; L-Galactono-1,4-lactone; 2-Hydroxy-3-oxopropanoate; Threonate; L-Galactose; GDP-L-galactose; D-Glucuronolactone; beta-D-Glucuronoside; 3-Dehydro-L-threonate; L-xylo-Hexulonolactone; L-Xylulose 5-phosphate; 2-Dehydro-3-deoxy-D-xylonate; 2-Dehydro-3-deoxy-D-glucarate; 1-Phospho-alpha-D-galacturonate; (4R,5S)-4,5,6-Trihydroxy-2,3-dioxohexanoate; D-Glucuronate 1-phosphate; L-Xylonate; L-Lyxonate; Dehydroascorbate; Dehydro-D-arabinono-1,4-lactone; 3-Dehydro-L-gulonate 6-phosphate; L-Gulose; L-Gulose 1-phosphate; GDP-L-gulose; beta-L-Galactose 1-phosphate; L-Galactonate; L-Ascorbate 6-phosphate; D-Galactaro-1,5-lactone; D-Galactaro-1,4-lactone; L-Galactono-1,5-lactone

[Related pathways]
* Citrate cycle (TCA cycle); Pentose and glucuronate interconversions; Fructose and mannose metabolism; Amino sugar and nucleotide sugar metabolism; Glyoxylate and dicarboxylate metabolism
